MapMan bin: Solute transport > carrier-mediated transport > CDF superfamily > CDF family > metal cation transporter
Species: Lupinus albus
Database: MapMan bin assignment (PLAZA 5.0)
Identifier: 24.2.9.2.4
Parent bin: Solute transport > carrier-mediated transport > CDF superfamily > CDF family

Genes assigned to this bin (1):
- Lalb_Chr04g0264641
